Lipoprotein biosynthesis (N-acyl transfer) in Empedobacter tilapiae

Class: Protein modification. Proteins placed by automatic annotation (unreviewed entries).

Member: apolipoprotein N-acyltransferase (EC 2.3.1.269). Genes: lnt (E4J94_07565, A0A4Z1C3Z9)
  N-terminal S-1,2-diacyl-sn-glyceryl-L-cysteinyl-[lipoprotein] + a glycerophospholipid = N-acyl-S-1,2-diacyl-sn-glyceryl-L-cysteinyl-[lipoprotein] + a 2-acyl-sn-glycero-3-phospholipid + H(+) [RHEA:48228]
